# SapurV1A.0395s0050 targets

Organism: Salix purpurea
Source: PlantRegMap
Method: promoter motif matches that lie in conserved elements or pass the FunTFBS conservation filter

Targets with a functional binding site (FunTFBS) (12):
SapurV1A.0035s0920, SapurV1A.0059s0470, SapurV1A.0090s0820, SapurV1A.0132s0340, SapurV1A.0135s0260, SapurV1A.0188s0020, SapurV1A.0484s0120, SapurV1A.0553s0010, SapurV1A.0587s0020, SapurV1A.0943s0080, SapurV1A.0957s0020, SapurV1A.1282s0010

Targets with a motif in a conserved element (76):
SapurV1A.0464s0260, SapurV1A.0483s0070, SapurV1A.0130s0250, SapurV1A.0701s0110, SapurV1A.0086s0630, SapurV1A.1982s0020, SapurV1A.0067s0070, SapurV1A.1529s0070, SapurV1A.0608s0240, SapurV1A.0588s0010, SapurV1A.0273s0110, SapurV1A.0821s0150, SapurV1A.0263s0310, SapurV1A.0802s0040, SapurV1A.0029s0600, SapurV1A.0793s0040, SapurV1A.0170s0120, SapurV1A.0751s0060, SapurV1A.0052s0460, SapurV1A.0779s0100, SapurV1A.0828s0080, SapurV1A.0010s0870, SapurV1A.1878s0020, SapurV1A.0084s0540, SapurV1A.0185s0200,
SapurV1A.0751s0010, SapurV1A.0420s0350, SapurV1A.0060s0710, SapurV1A.0025s0410, SapurV1A.0029s0060, SapurV1A.0209s0060, SapurV1A.1955s0020, SapurV1A.0764s0090, SapurV1A.0661s0090, SapurV1A.0904s0070, SapurV1A.0077s0490, SapurV1A.1611s0010, SapurV1A.0067s0560, SapurV1A.0215s0280, SapurV1A.0962s0100, SapurV1A.0489s0010, SapurV1A.0970s0110, SapurV1A.1387s0040, SapurV1A.0070s0120, SapurV1A.0521s0080, SapurV1A.0153s0370, SapurV1A.0099s0270, SapurV1A.0751s0020, SapurV1A.0262s0090, SapurV1A.0312s0170,
SapurV1A.1081s0070, SapurV1A.0054s0280, SapurV1A.0011s0140, SapurV1A.1685s0010, SapurV1A.0130s0510, SapurV1A.1205s0110, SapurV1A.0765s0080, SapurV1A.0933s0070, SapurV1A.0013s0990, SapurV1A.0751s0070, SapurV1A.0194s0010, SapurV1A.0565s0030, SapurV1A.0135s0300, SapurV1A.0591s0010, SapurV1A.0928s0060, SapurV1A.0976s0090, SapurV1A.0263s0180, SapurV1A.0022s0550, SapurV1A.0474s0210, SapurV1A.2172s0010, SapurV1A.0789s0100, SapurV1A.0196s0420, SapurV1A.0808s0150, SapurV1A.0036s0470, SapurV1A.0480s0170,
SapurV1A.1757s0010
